Path2Models BMID000000141305: Aminoacyl-tRNA biosynthesis
Organism: Laccaria bicolor (strain S238N-H82 / ATCC MYA-4686)
23 reactions and 30 genes.
The model assigns no subsystems; reactions are grouped by the KEGG pathway of their KEGG reaction, so a group may be only a fragment of its pathway. Arrows are two-way because the pipeline did not curate directions.

1. 10-Formyltetrahydrofolate:L-methionyl-tRNA N-formyltransferase (MNXR55425_i), EC 2.1.2.9
   (6S)-5,6,7,8-tetrahydrofolate + N-formylmethionyl-tRNA(fMet) <=> 10-formyltetrahydrofolate(2-) + Met-tRNA(Met)  (intracellular)
   Genes: LACBIDRAFT_167144

2. L-Methionine:tRNAMet ligase (AMP-forming) (MNXR48613_i), EC 6.1.1.10
   H(+) + diphosphate(3-) + AMP + Met-tRNA(Met) <=> ATP + L-methionine zwitterion + tRNA(Met)  (intracellular)
   Genes: LACBIDRAFT_236402 or LACBIDRAFT_249790

3. L-Cysteine:tRNA(Cys) ligase (AMP-forming) (MNXR55176_i), EC 6.1.1.16
   H(+) + ATP + L-cysteine zwitterion + tRNA(Cys) <=> diphosphate(3-) + AMP + L-cysteinyl-tRNA(Cys)  (intracellular)
   Genes: LACBIDRAFT_189281

4. L-glutamate:tRNA(Glu) ligase (AMP-forming) (MNXR48752_i), EC 6.1.1.17, 6.1.1.24
   ATP + L-glutamate + tRNA(Glu) <=> diphosphate(3-) + AMP + L-glutamyl-tRNA(Glu)  (intracellular)
   Genes: LACBIDRAFT_240505

5. Glu-tRNA(Gln):L-glutamine amido-ligase(ADP-forming) (MNXR59559_i), EC 6.3.5.7
   H2O + ATP + L-glutamine zwitterion + L-glutamyl-tRNA(Glu) <=> 2 H(+) + ADP + L-glutamate + Gln-tRNA(Gln) + phosphate  (intracellular)
   Genes: LACBIDRAFT_143274 or LACBIDRAFT_231681

6. L-Glutamine:tRNA(Gln) ligase (AMP-forming) (MNXR35885_i), EC 6.1.1.18
   H(+) + diphosphate(3-) + AMP + Gln-tRNA(Gln) <=> ATP + L-glutamine zwitterion + tRNA(Gln)  (intracellular)
   Genes: LACBIDRAFT_183098

7. Asp-tRNA(Asn):L-glutamine amido-ligase (ADP-forming) (MNXR36000_i), EC 6.3.5.6
   H2O + ATP + L-glutamine zwitterion + L-aspartyl-tRNA(Asn) <=> 2 H(+) + ADP + L-glutamate + Asn-tRNA(Asn) + phosphate  (intracellular)
   Genes: LACBIDRAFT_143274 or LACBIDRAFT_231681

8. L-Asparagine:tRNA(Asn) ligase (AMP-forming) (MNXR48605_i), EC 6.1.1.22
   H(+) + diphosphate(3-) + AMP + Asn-tRNA(Asn) <=> L-asparagine zwitterion + ATP + tRNA(Asn)  (intracellular)
   Genes: LACBIDRAFT_166907 or LACBIDRAFT_255256

9. L-Isoleucine:tRNA(Ile) ligase (AMP-forming) (MNXR48610_i), EC 6.1.1.5
   H(+) + diphosphate(3-) + AMP + L-isoleucyl-tRNA(Ile) <=> L-isoleucine zwitterion + ATP + tRNA(Ile)  (intracellular)
   Genes: LACBIDRAFT_313755 or LACBIDRAFT_318681

10. L-Phenylalanine:tRNA(Ala) ligase (AMP-forming) (MNXR48614_i), EC 6.1.1.20
   H(+) + diphosphate(3-) + AMP + L-phenylalanyl-tRNA(Phe) <=> ATP + tRNA(Phe) + L-phenylalanine  (intracellular)
   Genes: LACBIDRAFT_183128 or LACBIDRAFT_311939

11. L-Arginine:tRNA(Arg) ligase (AMP-forming) (MNXR48603_i), EC 6.1.1.19
   2 H(+) + diphosphate(3-) + AMP + Arg-tRNA(Arg) <=> ATP + L-argininium(1+) + tRNA(Arg)  (intracellular)
   Genes: LACBIDRAFT_184404

12. glycine:tRNA(Gly) ligase (AMP-forming) (MNXR48608_i), EC 6.1.1.14
   H(+) + diphosphate(3-) + AMP + glycyl-tRNA(Gly) <=> glycine + ATP + tRNA(Gly)  (intracellular)
   Genes: LACBIDRAFT_295911

13. L-Aspartate:tRNA(Asp) ligase (AMP-forming) (MNXR55086_i), EC 6.1.1.12, 6.1.1.23
   ATP + L-aspartate(1-) + tRNA(Asp) <=> diphosphate(3-) + AMP + L-aspartyl-tRNA(Asn)  (intracellular)
   Genes: LACBIDRAFT_187071 or LACBIDRAFT_305695

14. L-Serine:tRNA(Ser) ligase (AMP-forming) (MNXR48615_i), EC 6.1.1.11
   H(+) + diphosphate(3-) + AMP + L-seryl-tRNA(Ser) <=> ATP + L-serine + tRNA(Ser)  (intracellular)
   Genes: LACBIDRAFT_301074 or LACBIDRAFT_319731

15. L-serine:tRNASec ligase (AMP-forming) (MNXR60695_i), EC 6.1.1.11
   H(+) + ATP + L-serine + tRNA(Sec) <=> diphosphate(3-) + AMP + L-seryl-tRNA(Sec)  (intracellular)
   Genes: LACBIDRAFT_301074 or LACBIDRAFT_319731

16. L-Valine:tRNAVal ligase (AMP-forming) (MNXR50045_i), EC 6.1.1.9
   H(+) + diphosphate(3-) + AMP + L-valyl-tRNA(Val) <=> L-valine zwitterion + ATP + tRNA(Val)  (intracellular)
   Genes: LACBIDRAFT_303702

17. L-Alanine:tRNA(Ala) ligase (AMP-forming) (MNXR39686_i), EC 6.1.1.7
   H(+) + diphosphate(3-) + AMP + Ala-tRNA(Ala) <=> ATP + L-alanine zwitterion + tRNA(Ala)  (intracellular)
   Genes: LACBIDRAFT_183417

18. L-Lysine:tRNALys ligase (AMP-forming) (MNXR55679_i), EC 6.1.1.6
   H(+) + ATP + L-lysinium(1+) + MNXM95609 <=> diphosphate(3-) + AMP + L-lysyl-tRNA(Lys)  (intracellular)
   Genes: LACBIDRAFT_183517

19. L-Leucine:tRNA(Leu) ligase (AMP-forming) (MNXR48611_i), EC 6.1.1.4
   H(+) + diphosphate(3-) + AMP + Leu-tRNA(Leu) <=> L-leucine zwitterion + ATP + tRNA(Leu)  (intracellular)
   Genes: LACBIDRAFT_294126

20. L-Threonine:tRNA(Thr) ligase (AMP-forming) (MNXR48616_i), EC 6.1.1.3
   H(+) + diphosphate(3-) + AMP + L-threonyl-tRNA(Thr) <=> L-threonine zwitterion + ATP + tRNA(Thr)  (intracellular)
   Genes: LACBIDRAFT_183994

21. L-Tryptophan -tRNA(Trp) ligase (AMP-forming) (MNXR48617_i), EC 6.1.1.2
   H(+) + diphosphate(3-) + AMP + L-tryptophyl-tRNA(Trp) <=> ATP + tRNA(Trp) + L-tryptophan zwitterion  (intracellular)
   Genes: LACBIDRAFT_172821 or LACBIDRAFT_247492

22. L-Tyrosine:tRNA(Tyr) ligase (AMP-forming) (MNXR39679_i), EC 6.1.1.1
   H(+) + diphosphate(3-) + AMP + L-tyrosyl-tRNA(Tyr) <=> ATP + L-tyrosine zwitterion + tRNA(Tyr)  (intracellular)
   Genes: LACBIDRAFT_246777 or LACBIDRAFT_252456

23. L-proline:tRNA(Pro) ligase (AMP-forming) (MNXR39691_i), EC 6.1.1.15
   H(+) + diphosphate(3-) + AMP + L-prolyl-tRNA(Pro) <=> L-proline + ATP + tRNA(Pro)  (intracellular)
   Genes: LACBIDRAFT_184460

Genes: LACBIDRAFT_167144, LACBIDRAFT_240505, LACBIDRAFT_313755, LACBIDRAFT_318681, LACBIDRAFT_166907, LACBIDRAFT_255256, LACBIDRAFT_183128, LACBIDRAFT_311939, LACBIDRAFT_184404, LACBIDRAFT_183098, LACBIDRAFT_189281, LACBIDRAFT_295911, LACBIDRAFT_187071, LACBIDRAFT_305695, LACBIDRAFT_301074, LACBIDRAFT_319731, LACBIDRAFT_236402, LACBIDRAFT_249790, LACBIDRAFT_303702, LACBIDRAFT_183417, LACBIDRAFT_183517, LACBIDRAFT_294126, LACBIDRAFT_183994, LACBIDRAFT_172821, LACBIDRAFT_247492, LACBIDRAFT_246777, LACBIDRAFT_252456, LACBIDRAFT_184460, LACBIDRAFT_143274, LACBIDRAFT_231681